A KEGG organism pathway
Organism: Chryseobacterium arthrosphaerae (Prokaryotes > Bacteria > Bacteroidota > Chryseobacterium)
The steps and any description are KEGG's general ones. This genome's genes are matched to them by orthology.

Reactions
Homogentisate => 4-Maleylacetoacetate. Homogentisate + Oxygen <=> 4-Maleylacetoacetate (R02519, EC 1.13.11.5). Catalysed by homogentisate 1,2-dioxygenase: EGY05_02640.
4-Fumarylacetoacetate => Fumarate + Acetoacetate. Acetoacetate + Fumarate <=> 4-Fumarylacetoacetate + H2O (R01364, EC 3.7.1.2). Catalysed by fumarylacetoacetase: fahA (EGY05_02610).

Name of this pathway: Styrene degradation - Chryseobacterium arthrosphaerae
KEGG pathway carh00643
Class: Metabolism > Xenobiotics biodegradation and metabolism
